Organism: Tripterygium wilfordii
Source: MapMan bin assignment (PLAZA 5.0)

Genes assigned to this bin (2):
- TWI59G1147
- TWI14G0534

MapMan bin: Protein biosynthesis > ribosome biogenesis > rRNA biosynthesis > rRNA transcription > rDNA transcriptional regulator (MAS2)
Identifier: 17.1.1.1.3
Parent bin: Protein biosynthesis > ribosome biogenesis > rRNA biosynthesis > rRNA transcription
